D-ribose degradation in Borborobacter arsenicus

Class: Carbohydrate metabolism. Proteins placed by automatic annotation (unreviewed entries).

Sub-pathway: D-ribose 5-phosphate from beta-D-ribopyranose
Step 2 of 2: ribokinase (EC 2.7.1.15). Genes: rbsK (EET67_17405, A0A432V2W2)
  D-ribose + ATP = D-ribose 5-phosphate + ADP + H(+) [RHEA:13697]
